Pathway: Phenylalanine metabolism - Candidatus Nitrotoga arctica
KEGG pathway narc00360
Organism: Candidatus Nitrotoga arctica (Prokaryotes > Bacteria > Betaproteobacteria > Nitrotoga)
Projected from a reference pathway through KEGG orthologs, so not all of it need apply to this organism.
Class: Metabolism > Amino acid metabolism

[Reactions]
trans-Cinnamate => cis-3-(3-Carboxyethenyl)-3,5-cyclohexadiene-1,2-diol. trans-Cinnamate + Oxygen + NADH + H+ <=> cis-3-(3-Carboxyethenyl)-3,5-cyclohexadiene-1,2-diol + NAD+ (R06783, EC 1.14.12.19). Catalysed by 3-phenylpropionate/trans-cinnamate dioxygenase ferredoxin component: NTG6680_2628.
Phenylpropanoate => cis-3-(Carboxy-ethyl)-3,5-cyclo-hexadiene-1,2-diol. Phenylpropanoate + Oxygen + NADH + H+ <=> cis-3-(Carboxy-ethyl)-3,5-cyclo-hexadiene-1,2-diol + NAD+ (R06782, EC 1.14.12.19). Catalysed by 3-phenylpropionate/trans-cinnamate dioxygenase ferredoxin component: NTG6680_2628.
Phenylpyruvate <=> L-Phenylalanine. L-Phenylalanine + 2-Oxoglutarate <=> Phenylpyruvate + L-Glutamate (R00694, EC 2.6.1.1, 2.6.1.9). Catalysed by aspartate aminotransferase: aatA (NTG6680_1884); histidinol-phosphate aminotransferase: hisC (NTG6680_2182), hisC (NTG6680_2806).
D-Phenylalanine <=> Phenylpyruvate. D-Phenylalanine + 2-Oxoglutarate <=> Phenylpyruvate + D-Glutamate (R01582, EC 2.6.1.21). Catalysed by D-alanine transaminase: NTG6680_2331.
